# Fatty acid biosynthesis - Shewanella yunxiaonensis
KEGG pathway syk00061
Organism: Shewanella yunxiaonensis (Prokaryotes > Bacteria > other Gammaproteobacteria > Shewanella)
Projected from a reference pathway through KEGG orthologs, so not all of it need apply to this organism.
Class: Metabolism > Lipid metabolism

Fatty acid biosynthesis, elongation (module M00083, complete in this genome)
1. Acetyl-[acyl-carrier protein] + Malonyl-[acyl-carrier protein] => Acetoacetyl-[acp]. Acetyl-[acyl-carrier protein] + Malonyl-[acyl-carrier protein] <=> Acetoacetyl-[acp] + CO2 + Acyl-carrier protein (R04355, EC 2.3.1.179, 2.3.1.41). Catalysed by 3-oxoacyl-[acyl-carrier-protein] synthase I: fabB (KDN34_07165), KDN34_16315; 3-oxoacyl-[acyl-carrier-protein] synthase II: fabF (KDN34_09995), KDN34_16330.
2. Acetoacetyl-[acp] <=> (3R)-3-Hydroxybutanoyl-[acyl-carrier protein]. (3R)-3-Hydroxybutanoyl-[acyl-carrier protein] + NADP+ <=> Acetoacetyl-[acp] + NADPH + H+ (R04533, EC 1.1.1.100). Catalysed by 3-oxoacyl-[acyl-carrier protein] reductase: fabG (KDN34_10005), KDN34_10730, KDN34_14675, KDN34_16325.
3. (3R)-3-Hydroxybutanoyl-[acyl-carrier protein] <=> But-2-enoyl-[acyl-carrier protein]. (3R)-3-Hydroxybutanoyl-[acyl-carrier protein] <=> But-2-enoyl-[acyl-carrier protein] + H2O (R04428, EC 4.2.1.59). Catalysed by 3-hydroxyacyl-[acyl-carrier protein] dehydratase / trans-2-decenoyl-[acyl-carrier protein] isomerase: fabA (KDN34_08170); 3-hydroxyacyl-[acyl-carrier-protein] dehydratase: fabZ (KDN34_11570).
4. But-2-enoyl-[acyl-carrier protein] <=> Butyryl-[acp]. Butyryl-[acp] + NAD+ <=> But-2-enoyl-[acyl-carrier protein] + NADH + H+ (R04429, EC 1.3.1.9). Catalysed by enoyl-[acyl-carrier protein] reductase / trans-2-enoyl-CoA reductase (NAD+): KDN34_10550.
5. Butyryl-[acp] + Malonyl-[acyl-carrier protein] => 3-Oxohexanoyl-[acp]. Butyryl-[acp] + Malonyl-[acyl-carrier protein] <=> 3-Oxohexanoyl-[acp] + CO2 + Acyl-carrier protein (R04952, EC 2.3.1.179, 2.3.1.41). Catalysed by 3-oxoacyl-[acyl-carrier-protein] synthase I: fabB, KDN34_16315; 3-oxoacyl-[acyl-carrier-protein] synthase II: fabF, KDN34_16330.
6. 3-Oxohexanoyl-[acp] <=> (3R)-3-Hydroxyhexanoyl-[acyl-carrier protein]. (3R)-3-Hydroxyhexanoyl-[acyl-carrier protein] + NADP+ <=> 3-Oxohexanoyl-[acp] + NADPH + H+ (R04953, EC 1.1.1.100). Catalysed by 3-oxoacyl-[acyl-carrier protein] reductase: fabG, KDN34_10730, KDN34_14675, KDN34_16325.
7. (3R)-3-Hydroxyhexanoyl-[acyl-carrier protein] <=> trans-Hex-2-enoyl-[acp]. (3R)-3-Hydroxyhexanoyl-[acyl-carrier protein] <=> trans-Hex-2-enoyl-[acp] + H2O (R04954, EC 4.2.1.59). Catalysed by 3-hydroxyacyl-[acyl-carrier protein] dehydratase / trans-2-decenoyl-[acyl-carrier protein] isomerase: fabA; 3-hydroxyacyl-[acyl-carrier-protein] dehydratase: fabZ.
8. trans-Hex-2-enoyl-[acp] <=> Hexanoyl-[acp]. Hexanoyl-[acp] + NAD+ <=> trans-Hex-2-enoyl-[acp] + NADH + H+ (R04955, EC 1.3.1.9). Catalysed by enoyl-[acyl-carrier protein] reductase / trans-2-enoyl-CoA reductase (NAD+): KDN34_10550.
9. Hexanoyl-[acp] + Malonyl-[acyl-carrier protein] => 3-Oxooctanoyl-[acp]. Hexanoyl-[acp] + Malonyl-[acyl-carrier protein] <=> 3-Oxooctanoyl-[acp] + CO2 + Acyl-carrier protein (R04957, EC 2.3.1.179, 2.3.1.41). Catalysed by 3-oxoacyl-[acyl-carrier-protein] synthase I: fabB, KDN34_16315; 3-oxoacyl-[acyl-carrier-protein] synthase II: fabF, KDN34_16330.
10. 3-Oxooctanoyl-[acp] <=> (3R)-3-Hydroxyoctanoyl-[acyl-carrier protein]. (3R)-3-Hydroxyoctanoyl-[acyl-carrier protein] + NADP+ <=> 3-Oxooctanoyl-[acp] + NADPH + H+ (R04536, EC 1.1.1.100). Catalysed by 3-oxoacyl-[acyl-carrier protein] reductase: fabG, KDN34_10730, KDN34_14675, KDN34_16325.
11. (3R)-3-Hydroxyoctanoyl-[acyl-carrier protein] <=> trans-Oct-2-enoyl-[acp]. (3R)-3-Hydroxyoctanoyl-[acyl-carrier protein] <=> trans-Oct-2-enoyl-[acp] + H2O (R04537, EC 4.2.1.59). Catalysed by 3-hydroxyacyl-[acyl-carrier protein] dehydratase / trans-2-decenoyl-[acyl-carrier protein] isomerase: fabA; 3-hydroxyacyl-[acyl-carrier-protein] dehydratase: fabZ.
12. trans-Oct-2-enoyl-[acp] <=> Octanoyl-[acp]. Octanoyl-[acp] + NAD+ <=> trans-Oct-2-enoyl-[acp] + NADH + H+ (R04958, EC 1.3.1.9). Catalysed by enoyl-[acyl-carrier protein] reductase / trans-2-enoyl-CoA reductase (NAD+): KDN34_10550.
13. Octanoyl-[acp] + Malonyl-[acyl-carrier protein] => 3-Oxodecanoyl-[acp]. Octanoyl-[acp] + Malonyl-[acyl-carrier protein] <=> 3-Oxodecanoyl-[acp] + CO2 + Acyl-carrier protein (R04960, EC 2.3.1.179, 2.3.1.41). Catalysed by 3-oxoacyl-[acyl-carrier-protein] synthase I: fabB, KDN34_16315; 3-oxoacyl-[acyl-carrier-protein] synthase II: fabF, KDN34_16330.
14. 3-Oxodecanoyl-[acp] <=> (3R)-3-Hydroxydecanoyl-[acyl-carrier protein]. (3R)-3-Hydroxydecanoyl-[acyl-carrier protein] + NADP+ <=> 3-Oxodecanoyl-[acp] + NADPH (R04534, EC 1.1.1.100). Catalysed by 3-oxoacyl-[acyl-carrier protein] reductase: fabG, KDN34_10730, KDN34_14675, KDN34_16325.
15. (3R)-3-Hydroxydecanoyl-[acyl-carrier protein] <=> trans-Dec-2-enoyl-[acp]. (3R)-3-Hydroxydecanoyl-[acyl-carrier protein] <=> trans-Dec-2-enoyl-[acp] + H2O (R04535, EC 4.2.1.59). Catalysed by 3-hydroxyacyl-[acyl-carrier protein] dehydratase / trans-2-decenoyl-[acyl-carrier protein] isomerase: fabA; 3-hydroxyacyl-[acyl-carrier-protein] dehydratase: fabZ.
16. trans-Dec-2-enoyl-[acp] <=> Decanoyl-[acp]. Decanoyl-[acp] + NAD+ <=> trans-Dec-2-enoyl-[acp] + NADH + H+ (R04961, EC 1.3.1.9). Catalysed by enoyl-[acyl-carrier protein] reductase / trans-2-enoyl-CoA reductase (NAD+): KDN34_10550.
17. Decanoyl-[acp] + Malonyl-[acyl-carrier protein] => 3-Oxododecanoyl-[acp]. Decanoyl-[acp] + Malonyl-[acyl-carrier protein] <=> 3-Oxododecanoyl-[acp] + CO2 + Acyl-carrier protein (R04963, EC 2.3.1.179, 2.3.1.41). Catalysed by 3-oxoacyl-[acyl-carrier-protein] synthase I: fabB, KDN34_16315; 3-oxoacyl-[acyl-carrier-protein] synthase II: fabF, KDN34_16330.
18. 3-Oxododecanoyl-[acp] <=> (3R)-3-Hydroxydodecanoyl-[acyl-carrier protein]. (3R)-3-Hydroxydodecanoyl-[acyl-carrier protein] + NADP+ <=> 3-Oxododecanoyl-[acp] + NADPH + H+ (R04964, EC 1.1.1.100). Catalysed by 3-oxoacyl-[acyl-carrier protein] reductase: fabG, KDN34_10730, KDN34_14675, KDN34_16325.
19. (3R)-3-Hydroxydodecanoyl-[acyl-carrier protein] <=> trans-Dodec-2-enoyl-[acp]. (3R)-3-Hydroxydodecanoyl-[acyl-carrier protein] <=> trans-Dodec-2-enoyl-[acp] + H2O (R04965, EC 4.2.1.59). Catalysed by 3-hydroxyacyl-[acyl-carrier protein] dehydratase / trans-2-decenoyl-[acyl-carrier protein] isomerase: fabA; 3-hydroxyacyl-[acyl-carrier-protein] dehydratase: fabZ.
20. trans-Dodec-2-enoyl-[acp] <=> Dodecanoyl-[acyl-carrier protein]. Dodecanoyl-[acyl-carrier protein] + NAD+ <=> trans-Dodec-2-enoyl-[acp] + NADH + H+ (R04724, EC 1.3.1.9). Catalysed by enoyl-[acyl-carrier protein] reductase / trans-2-enoyl-CoA reductase (NAD+): KDN34_10550.
21. Dodecanoyl-[acyl-carrier protein] + Malonyl-[acyl-carrier protein] => 3-Oxotetradecanoyl-[acp]. Dodecanoyl-[acyl-carrier protein] + Malonyl-[acyl-carrier protein] <=> 3-Oxotetradecanoyl-[acp] + CO2 + Acyl-carrier protein (R04726, EC 2.3.1.179, 2.3.1.41). Catalysed by 3-oxoacyl-[acyl-carrier-protein] synthase I: fabB, KDN34_16315; 3-oxoacyl-[acyl-carrier-protein] synthase II: fabF, KDN34_16330.
22. 3-Oxotetradecanoyl-[acp] <=> (3R)-3-Hydroxytetradecanoyl-[acyl-carrier protein]. (3R)-3-Hydroxytetradecanoyl-[acyl-carrier protein] + NADP+ <=> 3-Oxotetradecanoyl-[acp] + NADPH + H+ (R04566, EC 1.1.1.100). Catalysed by 3-oxoacyl-[acyl-carrier protein] reductase: fabG, KDN34_10730, KDN34_14675, KDN34_16325.
23. (3R)-3-Hydroxytetradecanoyl-[acyl-carrier protein] <=> trans-Tetradec-2-enoyl-[acp]. (3R)-3-Hydroxytetradecanoyl-[acyl-carrier protein] <=> trans-Tetradec-2-enoyl-[acp] + H2O (R04568, EC 4.2.1.59). Catalysed by 3-hydroxyacyl-[acyl-carrier protein] dehydratase / trans-2-decenoyl-[acyl-carrier protein] isomerase: fabA; 3-hydroxyacyl-[acyl-carrier-protein] dehydratase: fabZ.
24. trans-Tetradec-2-enoyl-[acp] <=> Tetradecanoyl-[acp]. Tetradecanoyl-[acp] + NAD+ <=> trans-Tetradec-2-enoyl-[acp] + NADH + H+ (R04966, EC 1.3.1.9). Catalysed by enoyl-[acyl-carrier protein] reductase / trans-2-enoyl-CoA reductase (NAD+): KDN34_10550.
25. Tetradecanoyl-[acp] + Malonyl-[acyl-carrier protein] => 3-Oxohexadecanoyl-[acp]. Tetradecanoyl-[acp] + Malonyl-[acyl-carrier protein] <=> 3-Oxohexadecanoyl-[acp] + CO2 + Acyl-carrier protein (R04968, EC 2.3.1.179, 2.3.1.41). Catalysed by 3-oxoacyl-[acyl-carrier-protein] synthase I: fabB, KDN34_16315; 3-oxoacyl-[acyl-carrier-protein] synthase II: fabF, KDN34_16330.
26. 3-Oxohexadecanoyl-[acp] <=> (3R)-3-Hydroxypalmitoyl-[acyl-carrier protein]. (3R)-3-Hydroxypalmitoyl-[acyl-carrier protein] + NADP+ <=> 3-Oxohexadecanoyl-[acp] + NADPH + H+ (R04543, EC 1.1.1.100). Catalysed by 3-oxoacyl-[acyl-carrier protein] reductase: fabG, KDN34_10730, KDN34_14675, KDN34_16325.
27. (3R)-3-Hydroxypalmitoyl-[acyl-carrier protein] <=> trans-Hexadec-2-enoyl-[acp]. (3R)-3-Hydroxypalmitoyl-[acyl-carrier protein] <=> trans-Hexadec-2-enoyl-[acp] + H2O (R04544, EC 4.2.1.59). Catalysed by 3-hydroxyacyl-[acyl-carrier protein] dehydratase / trans-2-decenoyl-[acyl-carrier protein] isomerase: fabA; 3-hydroxyacyl-[acyl-carrier-protein] dehydratase: fabZ.
28. trans-Hexadec-2-enoyl-[acp] <=> Hexadecanoyl-[acp]. Hexadecanoyl-[acp] + NAD+ <=> trans-Hexadec-2-enoyl-[acp] + NADH + H+ (R04969, EC 1.3.1.9). Catalysed by enoyl-[acyl-carrier protein] reductase / trans-2-enoyl-CoA reductase (NAD+): KDN34_10550.

Fatty acid biosynthesis, initiation (module M00082, partly present)
1. Acetyl-CoA <=> Malonyl-CoA. Reaction R00742. No gene is listed for this step.
2. Malonyl-CoA => Malonyl-[acyl-carrier protein]. Malonyl-CoA + Acyl-carrier protein <=> CoA + Malonyl-[acyl-carrier protein] (R01626, EC 2.3.1.39). Catalysed by [acyl-carrier-protein] S-malonyltransferase: fabD (KDN34_10010).
3. From the substrate of step 1: Acetyl-CoA => Acetyl-[acyl-carrier protein]. Reaction R01624. No gene is listed for this step.
4. Acetyl-[acyl-carrier protein] + Malonyl-[acyl-carrier protein] => Acetoacetyl-[acp]. Reaction R04355 (fabB, KDN34_16315, fabF, KDN34_16330), as in step 1 of module M00083.
* Alternative to steps 3-4: Acetyl-CoA + Malonyl-[acyl-carrier protein] => Acetoacetyl-[acp]. Acetyl-CoA + Malonyl-[acyl-carrier protein] <=> Acetoacetyl-[acp] + CoA + CO2 (R10707, EC 2.3.1.180). Catalysed by 3-oxoacyl-[acyl-carrier-protein] synthase III: KDN34_05480, KDN34_05490, KDN34_07765, KDN34_10015.

Further reactions
* Hexadecanoic acid => Palmitoyl-CoA. ATP + Hexadecanoic acid + CoA <=> AMP + Palmitoyl-CoA + Diphosphate (R01280, EC 6.2.1.3). Catalysed by long-chain-fatty-acid---CoA ligase: fadD (KDN34_09590), KDN34_16230, KDN34_17050.
* Acyl-[acyl-carrier protein] + Malonyl-[acyl-carrier protein] => 3-Oxoacyl-[acyl-carrier protein]. Acyl-[acyl-carrier protein] + Malonyl-[acyl-carrier protein] <=> 3-Oxoacyl-[acyl-carrier protein] + CO2 + Acyl-carrier protein (R02768, EC 2.3.1.179, 2.3.1.41). Catalysed by 3-oxoacyl-[acyl-carrier-protein] synthase I: fabB, KDN34_16315; 3-oxoacyl-[acyl-carrier-protein] synthase II: fabF, KDN34_16330.
* 3-Oxoacyl-[acyl-carrier protein] <=> (3R)-3-Hydroxyacyl-[acyl-carrier protein]. (3R)-3-Hydroxyacyl-[acyl-carrier protein] + NADP+ <=> 3-Oxoacyl-[acyl-carrier protein] + NADPH + H+ (R02767, EC 1.1.1.100). Catalysed by 3-oxoacyl-[acyl-carrier protein] reductase: fabG, KDN34_10730, KDN34_14675, KDN34_16325.
* (3R)-3-Hydroxyacyl-[acyl-carrier protein] <=> trans-2,3-Dehydroacyl-[acyl-carrier protein]. (3R)-3-Hydroxyacyl-[acyl-carrier protein] <=> trans-2,3-Dehydroacyl-[acyl-carrier protein] + H2O (R10208, EC 4.2.1.59). Catalysed by 3-hydroxyacyl-[acyl-carrier protein] dehydratase / trans-2-decenoyl-[acyl-carrier protein] isomerase: fabA; 3-hydroxyacyl-[acyl-carrier-protein] dehydratase: fabZ.
* trans-2,3-Dehydroacyl-[acyl-carrier protein] <=> Acyl-[acyl-carrier protein]. Acyl-[acyl-carrier protein] + NAD+ <=> trans-2,3-Dehydroacyl-[acyl-carrier protein] + NADH + H+ (R01403, EC 1.3.1.9). Catalysed by enoyl-[acyl-carrier protein] reductase / trans-2-enoyl-CoA reductase (NAD+): KDN34_10550.
* Hexadecanoyl-[acp] + Malonyl-[acyl-carrier protein] => 3-Oxostearoyl-[acp]. Hexadecanoyl-[acp] + Malonyl-[acyl-carrier protein] <=> 3-Oxostearoyl-[acp] + Acyl-carrier protein + CO2 (R07762, EC 2.3.1.179, 2.3.1.41). Catalysed by 3-oxoacyl-[acyl-carrier-protein] synthase I: fabB, KDN34_16315; 3-oxoacyl-[acyl-carrier-protein] synthase II: fabF, KDN34_16330.
* 3-Oxostearoyl-[acp] <=> (3R)-3-Hydroxyoctadecanoyl-[acyl-carrier protein]. 3-Oxostearoyl-[acp] + NADPH + H+ <=> (3R)-3-Hydroxyoctadecanoyl-[acyl-carrier protein] + NADP+ (R07763, EC 1.1.1.100). Catalysed by 3-oxoacyl-[acyl-carrier protein] reductase: fabG, KDN34_10730, KDN34_14675, KDN34_16325.
* (3R)-3-Hydroxyoctadecanoyl-[acyl-carrier protein] <=> (2E)-Octadecenoyl-[acp]. (3R)-3-Hydroxyoctadecanoyl-[acyl-carrier protein] <=> (2E)-Octadecenoyl-[acp] + H2O (R07764, EC 2.3.1.-, 4.2.1.-). Catalysed by 3-hydroxyacyl-[acyl-carrier-protein] dehydratase: fabZ.
* trans-Dec-2-enoyl-[acp] <=> cis-Dec-3-enoyl-[acp] (R07639, EC 5.3.3.14). Catalysed by 3-hydroxyacyl-[acyl-carrier protein] dehydratase / trans-2-decenoyl-[acyl-carrier protein] isomerase: fabA.
* Long-chain fatty acid => Long-chain acyl-CoA. ATP + Long-chain fatty acid + CoA <=> AMP + Diphosphate + Long-chain acyl-CoA (R00390, EC 6.2.1.3). Catalysed by long-chain-fatty-acid---CoA ligase: fadD, KDN34_16230, KDN34_17050.

Other genes on the map
* KDN34_05475: acyl carrier protein [K02078]
* acpP (KDN34_10000): acyl carrier protein [K02078]
* KDN34_16260: acyl carrier protein [K02078]
* KDN34_16265: acyl carrier protein [K02078]

Compounds on the reference map, across all species
Acetyl-CoA; Malonyl-CoA; Palmitoyl-CoA; Acyl-[acyl-carrier protein]; Acyl-carrier protein; Hexadecanoic acid; Malonate; Long-chain fatty acid; 3-Oxoacyl-[acyl-carrier protein]; trans-2,3-Dehydroacyl-[acyl-carrier protein]; (9Z)-Octadecenoic acid; Oleoyl-[acyl-carrier protein]; Malonyl-[acyl-carrier protein]; (3R)-3-Hydroxyacyl-[acyl-carrier protein]; Octadecanoic acid; Decanoic acid; Dodecanoic acid; Long-chain acyl-CoA; Acetyl-[acyl-carrier protein]; Octadecanoyl-[acyl-carrier protein]; cis-Dec-3-enoyl-[acp]; But-2-enoyl-[acyl-carrier protein]; (3R)-3-Hydroxybutanoyl-[acyl-carrier protein]; (3R)-3-Hydroxydecanoyl-[acyl-carrier protein]; (3R)-3-Hydroxyoctanoyl-[acyl-carrier protein]; (3R)-3-Hydroxypalmitoyl-[acyl-carrier protein]; (3R)-3-Hydroxytetradecanoyl-[acyl-carrier protein]; Dodecanoyl-[acyl-carrier protein]; Acetoacetyl-[acp]; Butyryl-[acp]; 3-Oxohexanoyl-[acp]; (3R)-3-Hydroxyhexanoyl-[acyl-carrier protein]; trans-Hex-2-enoyl-[acp]; Hexanoyl-[acp]; 3-Oxooctanoyl-[acp]; trans-Oct-2-enoyl-[acp]; Octanoyl-[acp]; 3-Oxodecanoyl-[acp]; trans-Dec-2-enoyl-[acp]; Decanoyl-[acp]; 3-Oxododecanoyl-[acp]; (3R)-3-Hydroxydodecanoyl-[acyl-carrier protein]; trans-Dodec-2-enoyl-[acp]; 3-Oxotetradecanoyl-[acp]; trans-Tetradec-2-enoyl-[acp]; Tetradecanoyl-[acp]; 3-Oxohexadecanoyl-[acp]; trans-Hexadec-2-enoyl-[acp]; Hexadecanoyl-[acp]; Octanoic acid; Tetradecanoic acid; (9Z)-Hexadecenoic acid; 3-Oxostearoyl-[acp]; (3R)-3-Hydroxyoctadecanoyl-[acyl-carrier protein]; (2E)-Octadecenoyl-[acp]; Hexadecenoyl-[acyl-carrier protein]; Long-chain acyl-[acyl-carrier protein]; n-7 Unsaturated acyl-[acyl-carrier protein]

Modules complete in this genome
* beta-Oxidation, acyl-CoA synthesis (M00086)
* Fatty acid biosynthesis, elongation (M00083)

Related pathways
* Citrate cycle (TCA cycle); Fatty acid degradation; beta-Alanine metabolism; Glycerolipid metabolism; Glycerophospholipid metabolism; Pyruvate metabolism; Lipoic acid metabolism
